One subsystem of Path2Models BMID000000140283, a genome-scale metabolic model of Listeria ivanovii (strain ATCC BAA-678 / PAM 55): 42 reactions and 14 genes.
The model assigns no subsystems; reactions are grouped by the KEGG pathway of their KEGG reaction, so a group may be only a fragment of its pathway. Arrows are two-way because the pipeline did not curate directions.

1. Hexadecanoyl-[acyl-carrier protein]:malonyl-CoA C-acyltransferase(decarboxylating, oxoacyl- and enoyl-reducing), EC 1.3.1.9, 2.3.1.86
   H(+) + NADH(2-) + trans-Hexadec-2-enoyl-[acp] <=> NAD(+) + palmitoyl-[acyl-carrier protein]  (intracellular)
   Genes: LIV_0753 or LIV_0917 or LIV_1663
   KEGG R04969

2. Hexadecanoyl-[acyl-carrier protein:malonyl-CoA C-acyltransferase(decarboxylating, oxoacyl- and enoyl-reducing and thioester-hydrolysing), EC 1.3.1.10, 2.3.1.85
   H(+) + trans-Hexadec-2-enoyl-[acp] + NADPH <=> NADP(+) + palmitoyl-[acyl-carrier protein]  (intracellular)
   Genes: LIV_1663 or LIV_0753 or LIV_0917
   KEGG R04970

3. R07762, EC 2.3.1.179, 2.3.1.199, 2.3.1.41
   CO(2) + 3-Oxostearoyl-[acp] + holo-[acyl-carrier protein] <=> carboxyacetyl-[acyl-carrier protein] + palmitoyl-[acyl-carrier protein]  (intracellular)
   Genes: LIV_2188
   KEGG R07762

4. Acyl-[acyl-carrier-protein]:malonyl-[acyl-carrier-protein] C-acyltransferase (decarboxylating), EC 2.3.1.179, 2.3.1.180, 2.3.1.41, 2.3.1.85, 2.3.1.86
   acetyl-[acyl-carrier protein] + carboxyacetyl-[acyl-carrier protein] <=> acetoacetyl-[acyl-carrier protein] + CO(2) + holo-[acyl-carrier protein]  (intracellular)
   Genes: LIV_2189 or LIV_2188
   KEGG R04355

5. acetyl-CoA:[acyl-carrier-protein] S-acetyltransferase, EC 2.3.1.179, 2.3.1.180, 2.3.1.38, 2.3.1.41, 2.3.1.85, 2.3.1.86
   CoA + acetyl-[acyl-carrier protein] <=> acetyl-CoA(4-) + holo-[acyl-carrier protein]  (intracellular)
   Genes: LIV_2189
   KEGG R01624

6. Tetradecanoyl-[acyl-carrier protein]:malonyl-[acyl-carrier-protein] C-acyltransferase (decarboxylating), EC 2.3.1.179, 2.3.1.180, 2.3.1.41, 2.3.1.85, 2.3.1.86
   CO(2) + 3-oxopalmitoyl-[acyl-carrier protein] + holo-[acyl-carrier protein] <=> carboxyacetyl-[acyl-carrier protein] + myristoyl-[acyl-carrier protein]  (intracellular)
   Genes: LIV_2188
   KEGG R04968

7. dodecanoyl-[acyl-carrier-protein]:malonyl-[acyl-carrier-protein] C-acyltransferase (decarboxylating), EC 2.3.1.179, 2.3.1.180, 2.3.1.41, 2.3.1.85, 2.3.1.86
   CO(2) + 3-Oxotetradecanoyl-[acp] + holo-[acyl-carrier protein] <=> carboxyacetyl-[acyl-carrier protein] + a dodecanoyl-[acp]  (intracellular)
   Genes: LIV_2188
   KEGG R04726

8. Dodecanoyl-[acyl-carrier protein]:malonyl-CoA C-acyltransferase(decarboxylating, oxoacyl- and enoyl-reducing), EC 1.3.1.9, 2.3.1.86
   H(+) + NADH(2-) + trans-Dodec-2-enoyl-[acp] <=> a dodecanoyl-[acp] + NAD(+)  (intracellular)
   Genes: LIV_0753 or LIV_0917 or LIV_1663
   KEGG R04724

9. Dodecanoyl-[acyl-carrier protein]: malonyl-CoA C-acyltransferase(decarboxylating, oxoacyl- and enoyl-reducing and thioester-hydrolysing), EC 1.3.1.10, 2.3.1.85
   H(+) + trans-Dodec-2-enoyl-[acp] + NADPH <=> NADP(+) + a dodecanoyl-[acp]  (intracellular)
   Genes: LIV_1663 or LIV_0753 or LIV_0917
   KEGG R04725

10. Butyryl-[acyl-carrier protein]:malonyl-CoA C-acyltransferase(decarboxylating, oxoacyl- and enoyl-reducing and thioester-hydrolysing), EC 1.3.1.10
   H(+) + But-2-enoyl-[acyl-carrier protein] + NADPH <=> Butyryl-[acp] + NADP(+)  (intracellular)
   Genes: LIV_1663 or LIV_0753 or LIV_0917
   KEGG R04430

11. Butyryl-[acyl-carrier protein]:malonyl-CoA C-acyltransferase(decarboxylating, oxoacyl- and enoyl-reducing), EC 1.3.1.9, 2.3.1.86
   H(+) + NADH(2-) + But-2-enoyl-[acyl-carrier protein] <=> Butyryl-[acp] + NAD(+)  (intracellular)
   Genes: LIV_0753 or LIV_0917 or LIV_1663
   KEGG R04429

12. butyryl-[acyl-carrier protein]:malonyl-[acyl-carrier-protein] C-acyltransferase (decarboxylating), EC 2.3.1.179, 2.3.1.180, 2.3.1.41, 2.3.1.85, 2.3.1.86
   CO(2) + 3-Oxohexanoyl-[acp] + holo-[acyl-carrier protein] <=> carboxyacetyl-[acyl-carrier protein] + Butyryl-[acp]  (intracellular)
   Genes: LIV_2188
   KEGG R04952

13. Decanoyl-[acyl-carrier protein]:malonyl-[acyl-carrier-protein] C-acyltransferase (decarboxylating), EC 2.3.1.179, 2.3.1.180, 2.3.1.41, 2.3.1.85, 2.3.1.86
   CO(2) + 3-Oxododecanoyl-[acp] + holo-[acyl-carrier protein] <=> decanoyl-[acyl-carrier protein] + carboxyacetyl-[acyl-carrier protein]  (intracellular)
   Genes: LIV_2188
   KEGG R04963

14. Decanoyl-[acyl-carrier protein]:malonyl-CoA C-acyltransferase(decarboxylating, oxoacyl- and enoyl-reducing), EC 1.3.1.9, 2.3.1.86
   H(+) + NADH(2-) + trans-Dec-2-enoyl-[acp] <=> decanoyl-[acyl-carrier protein] + NAD(+)  (intracellular)
   Genes: LIV_0753 or LIV_0917 or LIV_1663
   KEGG R04961

15. Decanoyl-[acyl-carrier protein]:malonyl-CoA C-acyltransferase(decarboxylating, oxoacyl- and enoyl-reducing and thioester-hydrolysing), EC 1.3.1.10, 2.3.1.85
   H(+) + trans-Dec-2-enoyl-[acp] + NADPH <=> decanoyl-[acyl-carrier protein] + NADP(+)  (intracellular)
   Genes: LIV_1663 or LIV_0753 or LIV_0917
   KEGG R04962

16. Tetradecanoyl-[acyl-carrier protein]:malonyl-CoA C-acyltransferase(decarboxylating, oxoacyl- and enoyl-reducing and thioester-hydrolysing), EC 1.3.1.10, 2.3.1.85
   H(+) + trans-Tetradec-2-enoyl-[acp] + NADPH <=> NADP(+) + myristoyl-[acyl-carrier protein]  (intracellular)
   Genes: LIV_1663 or LIV_0753 or LIV_0917
   KEGG R04967

17. Tetradecanoyl-[acyl-carrier protein]:malonyl-CoA C-acyltransferase(decarboxylating, oxoacyl- and enoyl-reducing), EC 1.3.1.9, 2.3.1.86
   H(+) + NADH(2-) + trans-Tetradec-2-enoyl-[acp] <=> myristoyl-[acyl-carrier protein] + NAD(+)  (intracellular)
   Genes: LIV_0753 or LIV_0917 or LIV_1663
   KEGG R04966

18. Octanoyl-[acyl-carrier protein]:malonyl-CoA C-acyltransferase(decarboxylating, oxoacyl- and enoyl-reducing), EC 1.3.1.9, 2.3.1.86
   H(+) + NADH(2-) + trans-Oct-2-enoyl-[acp] <=> NAD(+) + octanoyl-[acyl-carrier protein]  (intracellular)
   Genes: LIV_0753 or LIV_0917 or LIV_1663
   KEGG R04958

19. Hexanoyl-[acyl-carrier protein]:malonyl-CoA C-acyltransferase(decarboxylating, oxoacyl- and enoyl-reducing), EC 1.3.1.9, 2.3.1.86
   H(+) + NADH(2-) + trans-Hex-2-enoyl-[acp] <=> Hexanoyl-[acp] + NAD(+)  (intracellular)
   Genes: LIV_0753 or LIV_0917 or LIV_1663
   KEGG R04955

20. Hexanoyl-[acyl-carrier protein]:oxoacyl- and enoyl-reducing and thioester-hydrolysing), EC 1.3.1.10, 2.3.1.85
   H(+) + trans-Hex-2-enoyl-[acp] + NADPH <=> Hexanoyl-[acp] + NADP(+)  (intracellular)
   Genes: LIV_1663 or LIV_0753 or LIV_0917
   KEGG R04956

21. hexanoyl-[acyl-carrier protein]:malonyl-[acyl-carrier-protein] C-acyltransferase (decarboxylating), EC 2.3.1.179, 2.3.1.180, 2.3.1.41, 2.3.1.85, 2.3.1.86
   CO(2) + 3-Oxooctanoyl-[acp] + holo-[acyl-carrier protein] <=> carboxyacetyl-[acyl-carrier protein] + Hexanoyl-[acp]  (intracellular)
   Genes: LIV_2188
   KEGG R04957

22. Octanoyl-[acyl-carrier protein]:malonyl-[acyl-carrier-protein] C-acyltransferase (decarboxylating), EC 2.3.1.179, 2.3.1.180, 2.3.1.41, 2.3.1.85, 2.3.1.86
   CO(2) + 3-Oxodecanoyl-[acp] + holo-[acyl-carrier protein] <=> carboxyacetyl-[acyl-carrier protein] + octanoyl-[acyl-carrier protein]  (intracellular)
   Genes: LIV_2188
   KEGG R04960

23. Malonyl-CoA:[acyl-carrier-protein] S-malonyltransferase, EC 2.3.1.0, 2.3.1.39, 2.3.1.85, 2.3.1.86
   CoA + carboxyacetyl-[acyl-carrier protein] <=> malonyl-CoA(5-) + holo-[acyl-carrier protein]  (intracellular)
   Genes: LIV_1784
   KEGG R01626

24. Acetyl-CoA:carbon-dioxide ligase (ADP-forming), EC 6.4.1.2
   H(+) + malonyl-CoA(5-) + ADP + phosphate <=> acetyl-CoA(4-) + ATP + bicarbonate  (intracellular)
   Genes: LIV_1307 or LIV_1308 or LIV_1528 or LIV_1529
   KEGG R00742

25. Octanoyl-[acyl-carrier protein]:malonyl-CoA C-acyltransferase(decarboxylating, oxoacyl- and enoyl-reducing and thioester-hydrolysing), EC 1.3.1.10, 2.3.1.85
   H(+) + trans-Oct-2-enoyl-[acp] + NADPH <=> NADP(+) + octanoyl-[acyl-carrier protein]  (intracellular)
   Genes: LIV_1663 or LIV_0753 or LIV_0917
   KEGG R04959

26. R07763, EC 1.1.1.100
   H(+) + 3-Oxostearoyl-[acp] + NADPH <=> 3-Hydroxyoctadecanoyl-[acp] + NADP(+)  (intracellular)
   Genes: LIV_0350 or LIV_1345 or LIV_1783
   KEGG R07763

27. R07764, EC 4.2.1.134
   H2O + (2E)-Octadecenoyl-[acp] <=> 3-Hydroxyoctadecanoyl-[acp]  (intracellular)
   Genes: LIV_2434
   KEGG R07764

28. (3R)-3-Hydroxypalmitoyl-[acyl-carrier-protein]:NADP+ oxidoreductase, EC 1.1.1.100, 2.3.1.85, 2.3.1.86
   H(+) + 3-oxopalmitoyl-[acyl-carrier protein] + NADPH <=> (3R)-3-Hydroxypalmitoyl-[acyl-carrier protein] + NADP(+)  (intracellular)
   Genes: LIV_0350 or LIV_1345 or LIV_1783
   KEGG R04543

29. (3R)-3-Hydroxypalmitoyl-[acyl-carrier-protein] hydro-lyase, EC 2.3.1.85, 2.3.1.86, 4.2.1.59, 4.2.1.61
   H2O + trans-Hexadec-2-enoyl-[acp] <=> (3R)-3-Hydroxypalmitoyl-[acyl-carrier protein]  (intracellular)
   Genes: LIV_2434
   KEGG R04544

30. (3R)-3-Hydroxytetradecanoyl-[acyl-carrier-protein]:NADP+ oxidoreductase, EC 1.1.1.100, 2.3.1.85, 2.3.1.86
   H(+) + 3-Oxotetradecanoyl-[acp] + NADPH <=> (3R)-3-Hydroxytetradecanoyl-[acyl-carrier protein] + NADP(+)  (intracellular)
   Genes: LIV_0350 or LIV_1345 or LIV_1783
   KEGG R04566

31. (3R)-3-Hydroxypalmitoyl-[acyl-carrier-protein] hydro-lyase, EC 2.3.1.85, 2.3.1.86, 4.2.1.59, 4.2.1.61
   H2O + trans-Tetradec-2-enoyl-[acp] <=> (3R)-3-Hydroxytetradecanoyl-[acyl-carrier protein]  (intracellular)
   Genes: LIV_2434
   KEGG R04568

32. (3R)-3-Hydroxydodecanoyl-[acyl-carrier-protein]:NADP+ oxidoreductase, EC 1.1.1.100, 2.3.1.85, 2.3.1.86
   H(+) + 3-Oxododecanoyl-[acp] + NADPH <=> (R)-3-Hydroxydodecanoyl-[acp] + NADP(+)  (intracellular)
   Genes: LIV_0350 or LIV_1345 or LIV_1783
   KEGG R04964

33. (3R)-3-Hydroxybutanoyl-[acyl-carrier-protein] hydro-lyase, EC 2.3.1.85, 2.3.1.86, 4.2.1.58, 4.2.1.59, 4.2.1.60, 4.2.1.61
   H2O + trans-Dodec-2-enoyl-[acp] <=> (R)-3-Hydroxydodecanoyl-[acp]  (intracellular)
   Genes: LIV_2434
   KEGG R04965

34. (3R)-3-Hydroxydecanoyl-[acyl-carrier-protein]:NADP+ oxidoreductase, EC 1.1.1.100, 2.3.1.85, 2.3.1.86
   H(+) + 3-Oxodecanoyl-[acp] + NADPH <=> (3R)-3-Hydroxydecanoyl-[acyl-carrier protein] + NADP(+)  (intracellular)
   Genes: LIV_0350 or LIV_1345 or LIV_1783
   KEGG R04534

35. (3R)-3-Hydroxybutanoyl-[acyl-carrier-protein] hydro-lyase, EC 2.3.1.85, 2.3.1.86, 4.2.1.58, 4.2.1.59, 4.2.1.60, 4.2.1.61
   H2O + trans-Dec-2-enoyl-[acp] <=> (3R)-3-Hydroxydecanoyl-[acyl-carrier protein]  (intracellular)
   Genes: LIV_2434
   KEGG R04535

36. (3R)-3-Hydroxyoctanoyl-[acyl-carrier-protein]:NADP+ oxidoreductase, EC 1.1.1.100, 2.3.1.85, 2.3.1.86
   H(+) + 3-Oxooctanoyl-[acp] + NADPH <=> (3R)-3-Hydroxyoctanoyl-[acyl-carrier protein] + NADP(+)  (intracellular)
   Genes: LIV_0350 or LIV_1345 or LIV_1783
   KEGG R04536

37. (3R)-3-Hydroxybutanoyl-[acyl-carrier-protein] hydro-lyase, EC 2.3.1.85, 2.3.1.86, 4.2.1.58, 4.2.1.59, 4.2.1.61
   H2O + trans-Oct-2-enoyl-[acp] <=> (3R)-3-Hydroxyoctanoyl-[acyl-carrier protein]  (intracellular)
   Genes: LIV_2434
   KEGG R04537

38. (3R)-3-Hydroxyhexanoyl-[acyl-carrier-protein]:NADP+ oxidoreductase, EC 1.1.1.100, 2.3.1.85, 2.3.1.86
   H(+) + 3-Oxohexanoyl-[acp] + NADPH <=> (R)-3-Hydroxyhexanoyl-[acp] + NADP(+)  (intracellular)
   Genes: LIV_0350 or LIV_1345 or LIV_1783
   KEGG R04953

39. (3R)-3-Hydroxybutanoyl-[acyl-carrier-protein] hydro-lyase, EC 2.3.1.85, 2.3.1.86, 4.2.1.58, 4.2.1.59
   H2O + trans-Hex-2-enoyl-[acp] <=> (R)-3-Hydroxyhexanoyl-[acp]  (intracellular)
   Genes: LIV_2434
   KEGG R04954

40. (3R)-3-Hydroxybutanoyl-[acyl-carrier protein]:NADP+ oxidoreductase, EC 1.1.1.100, 2.3.1.85, 2.3.1.86
   H(+) + acetoacetyl-[acyl-carrier protein] + NADPH <=> NADP(+) + (3R)-3-Hydroxybutanoyl-[acyl-carrier protein]  (intracellular)
   Genes: LIV_0350 or LIV_1345 or LIV_1783
   KEGG R04533

41. (3R)-3-Hydroxybutanoyl-[acyl-carrier-protein] hydro-lyase, EC 4.2.1.58, 4.2.1.59
   H2O + But-2-enoyl-[acyl-carrier protein] <=> (3R)-3-Hydroxybutanoyl-[acyl-carrier protein]  (intracellular)
   Genes: LIV_2434
   KEGG R04428

42. R07765, EC 1.3.1.93
   H(+) + NADH(2-) + (2E)-Octadecenoyl-[acp] <=> Octadecanoyl-[acyl-carrier protein] + NAD(+)  (intracellular)
   Genes: LIV_0917 or LIV_0753
   KEGG R07765

Subsystem: Fatty acid biosynthesis